Metabolic network rhea_MYCBP of Mycobacterium bovis (strain BCG / Pasteur 1173P2): one group of reactions.

- 4-hydroxy-tetrahydrodipicolinate synthase: (2S,4S)-4-hydroxy-2,3,4,5-tetrahydrodipicolinate + H(+) + H2O <=> pyruvate + L-aspartate 4-semialdehyde [generic compartment 1]. Genes: BCG_2769c
- argininosuccinate lyase: H(+) + fumarate + L-arginine <=> Argininosuccinic acid [generic compartment 1]. Genes: BCG_1698
- imidazole glycerol-phosphate synthase: 5-amino-1-(5-phospho-beta-D-ribosyl)imidazole-4-carboxamide + D-erythro-1-(imidazol-4-yl)glycerol 3-phosphate + H(+) + L-glutamate <=> 5-[(5-phospho-1-deoxy-D-ribulos-1-ylimino)methylamino]-1-(5-phospho-beta-D-ribosyl)imidazole-4-carboxamide + L-glutamine [generic compartment 1]. Genes: BCG_1643
- pyridoxal 5'-phosphate synthase (glutamine hydrolyzing): aldehydo-D-ribose 5-phosphate + D-glyceraldehyde 3-phosphate + L-glutamine <=> pyridoxal 5'-phosphate + H(+) + L-glutamate + phosphate + 3 H2O [generic compartment 1]. Genes: BCG_2631c or BCG_2629c

Group: Lyases: carbon-nitrogen lyases (EC 4.3)
